Pyridoxal phosphate biosynthesis in Qiania dongpingensis NSJ-38

Genome GCF_014337195.1 (Clostridia); 4 of 8 orthologous groups present.

- PdxB, 4-phosphoerythronate dehydrogenase (COG1052; EC 1.1.1.290): H9Q78_RS06155 (WP_249304317.1, 319 aa), H9Q78_RS09265 (WP_249301204.1, 329 aa), H9Q78_RS10425 (WP_249301589.1, 319 aa)
- dxs, Deoxyxylulose-5-phosphate synthase (COG1154; EC 2.2.1.7): H9Q78_RS01945 (WP_249304698.1, 623 aa)
- pdxA, 4-hydroxy-L-threonine phosphate dehydrogenase PdxA (COG1995; EC 1.1.1.262): H9Q78_RS05090 (WP_249303998.1, 347 aa)
- pdxK, Pyridoxal/pyridoxine/pyridoxamine kinase (COG2240; EC 2.7.1.35): H9Q78_RS03155 (WP_249303554.1, 278 aa)
Not found in this genome: pdxJ (COG0854), pdxH (COG0259), SNZ1 (COG0214), SNZ2 (COG0311)
